A KEGG organism pathway
Organism: Aquimarina besae (Prokaryotes > Bacteria > Bacteroidota > Aquimarina)
Derived from the reference map by orthology, which does not show that the pathway is active here.
Only part of this genome's gene assignments is listed here.

Interactions and regulation (reference wiring, genes placed by orthology)
Key: -> activation, -| inhibition, => induced expression, =| repressed expression, --- binding, -+- dissociation, ..> indirect effect, -/- lost interaction, ... state change.
bla -| beta-Lactam antibiotics
beta-Lactam antibiotics -| ACE94K_04645 [mrcA]; mrdA; ACE94K_07960 [ftsI]

Genes
ACE94K_07960: penicillin-binding protein [K03587; EC 3.4.16.4]
ACE94K_04645: penicillin-binding protein 1A [K05366; EC 2.4.99.28, 3.4.16.4]
mrdA (ACE94K_06235): penicillin-binding protein 2 [K05515; EC 3.4.16.4]
bla (ACE94K_13430): metallo-beta-lactamase class B [K17837; EC 3.5.2.6]

Name of this pathway: beta-Lactam resistance - Aquimarina besae
KEGG pathway abez01501
Class: Human Diseases > Drug resistance: antimicrobial

The beta-lactam antibiotics are the most widely used group of antibiotics, which exert their effect by interfering with the structural crosslinking of peptidoglycans in bacterial cell walls. Over the past decades, a rapid increase in the number of beta-lactam-resistant clinical isolates is observed. Bacterial resistance to beta-lactam antibiotics can be achieved by any of the following strategies: producing inactivating enzymes called beta-lactamases, altering the beta-lactam targets of penicillin-binding proteins (PBPs), reducing transport of beta-lactams into the periplasmic space via changes in porins, and using the mechanisms for exclusion of beta-lactams by way of efflux pumps. Resistance may result from intrinsic properties of organisms, through gene mutations, and through plasmid- and transposon-specified genes.
